Organism: Capsicum annuum
Source: MapMan bin assignment (PLAZA 5.0)

Genes assigned to this bin (2):
- CAN.G515.9
- CAN.G515.10

MapMan bin: DNA damage response > homologous recombination repair (HR) > Smc5-Smc6 complex > NSE2-SMC5-SMC6 subcomplex > component SMC6
Identifier: 14.3.6.1.2
Parent bin: DNA damage response > homologous recombination repair (HR) > Smc5-Smc6 complex > NSE2-SMC5-SMC6 subcomplex
